Pathway: Two-component system - Cytobacillus kochii
KEGG pathway bko02020
Organism: Cytobacillus kochii (Prokaryotes > Bacteria > Bacilli > Cytobacillus)
Genes are placed on KEGG's reference pathway by orthology. The organism may not use every step.
Class: Environmental Information Processing > Signal transduction

## Interactions and regulation (reference wiring, genes placed by orthology)
* Key: -> activation, -| inhibition, => induced expression, =| repressed expression, --- binding, -+- dissociation, ..> indirect effect, -/- lost interaction, ... state change.
* Orthophosphate is linked to CKF48_16510 [phoR] (relation type not given)
* Potassium cation -> CKF48_17105 [kdpD]
* Bacitracin/Ramoplanin A2/Vancomycin is linked to CKF48_03875 [liaS] (relation type not given)
* CKF48_03875 [liaS] -> CKF48_03870 [liaR] (phosphorylation)
* CKF48_03870 [liaR] => CKF48_03890 [liaI]; CKF48_03885 [liaH]; CKF48_03875 [liaS]; CKF48_03870 [liaR]
* CKF48_01850 [desK] -> CKF48_01845 [desR]/CKF48_21345 [desR] (phosphorylation)
* CKF48_01845 [desR]/CKF48_21345 [desR] => CKF48_21335 [FAD6]
* Oxygen is linked to CKF48_18705 [resE] (relation type not given)
* CKF48_18705 [resE] -> CKF48_18700 [resD] (phosphorylation)
* CKF48_18700 [resD] => CKF48_01300 [COX15]
* CKF48_11005 [vicK] -> CKF48_11000 [vicR] (phosphorylation)
* Bacitracin is linked to CKF48_11475 [bceS] (relation type not given)
* CKF48_11475 [bceS] -> CKF48_11480 [bceR] (phosphorylation)
* CKF48_11480 [bceR] => CKF48_11240 [bceA]/CKF48_11470 [bceA]; CKF48_11245 [bceB]/CKF48_11465 [bceB]
* the complex of CKF48_00505 [cheA] + CKF48_01670 [mcp] group (CKF48_01670 [mcp], CKF48_05980 [mcp], CKF48_12225 [mcp], CKF48_21830 [mcp]) + CKF48_00500 [cheW]/CKF48_18400 [cheW] -> CKF48_00065 [cheY]/CKF48_00555 [cheY]; CKF48_00510 [cheB]; CKF48_01550 [cheV] (phosphorylation)
* CKF48_00510 [cheB] -| CKF48_01670 [mcp] group (demethylation)
* CKF48_18920 [cheR] -> CKF48_01670 [mcp] group (methylation)
* CKF48_08665 [arlS] -> CKF48_08670 [arlR] (phosphorylation)
* CKF48_11390 [vanRC] => CKF48_05320 [vanX]; CKF48_11380 [vanY]/CKF48_19685 [vanY]
* CKF48_20930 [kinB] -> CKF48_12140 [spo0F] (phosphorylation)
* CKF48_12140 [spo0F] -> CKF48_17035 [spo0B] (phosphorylation)
* CKF48_17035 [spo0B] -> spo0A (phosphorylation)
* CKF48_01635 [kinD] -> CKF48_12140 [spo0F]; spo0A (phosphorylation)
* CKF48_01665 [kinE] -> CKF48_12140 [spo0F]; spo0A (phosphorylation)
* Magnesium cation/Citrate is linked to CKF48_05725 [citS] (relation type not given)
* CKF48_05725 [citS] -> CKF48_05720 [citT] (phosphorylation)
* Succinate/Fumarate is linked to CKF48_04035 [dctS] (relation type not given)
* CKF48_04035 [dctS] -> CKF48_04030 [dctR] (phosphorylation)
* CKF48_04030 [dctR] => CKF48_04015 [dctA]
* CKF48_04040 [dctP] group (CKF48_04040 [dctP], CKF48_07620 [dctP], CKF48_21235 [dctP], CKF48_21880 [dctP], CKF48_22330 [dctP]) -> CKF48_04035 [dctS]
* CKF48_03945 [lytS] -> CKF48_03950 [lytT] (phosphorylation)
* flgM -| CKF48_00485 [fliA]

## Genes
* CKF48_16510: PAS domain-containing sensor histidine kinase [K07636; EC 2.7.13.3]
* CKF48_05450: alkaline phosphatase [K01077; EC 3.1.3.1]
* CKF48_18090: alkaline phosphatase [K01077; EC 3.1.3.1]
* CKF48_17830: phosphate-binding protein [K02040]
* CKF48_20335: phosphate ABC transporter substrate-binding protein [K02040]
* CKF48_04100: peptidase S1 [K04771; EC 3.4.21.107]
* CKF48_13570: flagellin [K02406]
* CKF48_00485: FliA/WhiG family RNA polymerase sigma factor [K02405]
* CKF48_03755: flagellar motor protein MotA [K02556]
* CKF48_16035: motility protein A [K02556]
* CKF48_17105: histidine kinase [K07646; EC 2.7.13.3]
* CKF48_05705: transporter [K07793]
* CKF48_07090: hypothetical protein [K07793]
* CKF48_19635: hypothetical protein [K07793]
* CKF48_05710: tripartite tricarboxylate transporter TctB family protein [K07794]
* CKF48_19630: hypothetical protein [K07794]
* CKF48_18705: PAS domain-containing sensor histidine kinase [K07651; EC 2.7.13.3]
* CKF48_18700: DNA-binding response regulator [K07775]
* CKF48_01300: heme A synthase [K02259; EC 1.17.99.9]
* CKF48_11005: cell wall metabolism sensor histidine kinase WalK [K07652; EC 2.7.13.3]
* CKF48_11000: DNA-binding response regulator [K07668]
* CKF48_10835: chromosomal replication initiation protein DnaA [K02313]
* CKF48_11475: histidine kinase [K11629; EC 2.7.13.3]
* CKF48_11480: DNA-binding response regulator [K11630]
* CKF48_11240: bacitracin ABC transporter ATP-binding protein [K11631]
* CKF48_11470: bacitracin ABC transporter ATP-binding protein [K11631]
* CKF48_11245: ABC transporter permease [K11632]
* CKF48_11465: bacitracin ABC transporter permease [K11632]
* CKF48_11390: DNA-binding response regulator [K18349]
* CKF48_05320: hypothetical protein [K08641; EC 3.4.13.22]
* CKF48_11380: hypothetical protein [K07260; EC 3.4.17.14]
* CKF48_19685: peptidase M15 [K07260; EC 3.4.17.14]
* CKF48_08665: hypothetical protein [K18940; EC 2.7.13.3]
* CKF48_08670: DNA-binding response regulator [K18941]
* CKF48_20930: hypothetical protein [K07697; EC 2.7.13.3]
* CKF48_15015: kinase [K06347]
* CKF48_01635: hypothetical protein [K13532; EC 2.7.13.3]
* CKF48_01665: PAS domain-containing sensor histidine kinase [K13533; EC 2.7.13.3]
* CKF48_12140: two-component system response regulator [K02490]
* CKF48_17035: sporulation protein [K06375; EC 2.7.-.-]
* spo0A (CKF48_18195): sporulation transcription factor Spo0A [K07699]
* CKF48_22370: hypothetical protein [K01644; EC 4.1.3.34]
* CKF48_05725: hypothetical protein [K11637; EC 2.7.13.3]
* CKF48_05720: DNA-binding response regulator [K11638]
* CKF48_04035: histidine kinase [K11691; EC 2.7.13.3]
* CKF48_04030: two-component system response regulator [K11692]
* CKF48_16435: NAD-dependent malic enzyme [K00027; EC 1.1.1.38]
* CKF48_22765: NAD-dependent malic enzyme [K00027; EC 1.1.1.38]
* CKF48_03945: sensor histidine kinase [K07704; EC 2.7.13.3]
* CKF48_03950: DNA-binding response regulator [K07705]
* CKF48_18465: hypothetical protein [K08177]
* csrA (CKF48_13565): carbon storage regulator [K03563]
* CKF48_13505: histidine kinase [K07777; EC 2.7.13.3]
* CKF48_01850: hypothetical protein [K07778; EC 2.7.13.3]
* CKF48_01845: DNA-binding response regulator [K07693]
* CKF48_21345: DNA-binding response regulator [K07693]
* CKF48_21335: fatty acid desaturase [K10255; EC 1.14.19.23, 1.14.19.45]
* CKF48_03875: two-component sensor histidine kinase [K11617; EC 2.7.13.3]
* CKF48_03870: DNA-binding response regulator [K11618]
* CKF48_03890: flagellar basal body rod protein [K11619]
* CKF48_03885: modulator protein [K11620]
* CKF48_03880: cell wall-active antibiotics response protein [K11622]
* glnA (CKF48_00140): type I glutamate--ammonia ligase [K01915; EC 6.3.1.2]
* CKF48_19575: acyl CoA:acetate/3-ketoacid CoA transferase subunit alpha [K01034; EC 2.8.3.8, 2.8.3.9]
* CKF48_04980: succinyl-CoA--3-ketoacid-CoA transferase [K01035; EC 2.8.3.8, 2.8.3.9]
* CKF48_19580: acyl CoA:acetate/3-ketoacid CoA transferase subunit beta [K01035; EC 2.8.3.8, 2.8.3.9]
* CKF48_11645: short-chain fatty acid transporter [K02106]
* CKF48_12885: short-chain fatty acid transporter [K02106]
* CKF48_04975: acetyl-CoA acetyltransferase [K00626; EC 2.3.1.9]
* CKF48_12095: acetyl-CoA acetyltransferase [K00626; EC 2.3.1.9]
* CKF48_18505: acetyl-CoA acetyltransferase [K00626; EC 2.3.1.9]
* CKF48_20100: acetyl-CoA acetyltransferase [K00626; EC 2.3.1.9]
* CKF48_22665: acetyl-CoA acetyltransferase [K00626; EC 2.3.1.9]
* CKF48_04015: glutamate/aspartate:proton symporter GltP [K11103]
* CKF48_18920: chemotaxis protein CheR [K00575; EC 2.1.1.80]
* CKF48_01670: hypothetical protein [K03406]
* CKF48_05980: hypothetical protein [K03406]
* CKF48_12225: methyl-accepting chemotaxis protein [K03406]
* CKF48_21830: hypothetical protein [K03406]
* CKF48_00500: chemotaxis protein CheW [K03408]
* CKF48_18400: hypothetical protein [K03408]
* CKF48_00505: chemotaxis protein CheA [K03407; EC 2.7.13.3]
* CKF48_00065: two-component system response regulator [K03413]
* CKF48_00555: two-component system response regulator [K03413]
* CKF48_00510: chemotaxis response regulator protein-glutamate methylesterase [K03412; EC 3.1.1.61, 3.5.1.44]
* CKF48_01550: chemotaxis protein CheV [K03415]
* CKF48_04040: C4-dicarboxylate ABC transporter [K11688]
* CKF48_07620: hypothetical protein [K11688]
* CKF48_21235: C4-dicarboxylate ABC transporter [K11688]
* CKF48_21880: hypothetical protein [K11688]
* CKF48_22330: hypothetical protein [K11688]
* CKF48_07625: C4-dicarboxylate ABC transporter permease [K11689]
* CKF48_21240: hypothetical protein [K11689]
* CKF48_21885: hypothetical protein [K11689]
* CKF48_22325: hypothetical protein [K11689]
* CKF48_07630: hypothetical protein [K11690]
* CKF48_12680: hypothetical protein [K11690]
* CKF48_21245: C4-dicarboxylate ABC transporter permease [K11690]
* CKF48_21890: Neu5Ac permease [K11690]
* CKF48_22320: Neu5Ac permease [K11690]
* glsA (CKF48_01320): glutaminase A [K01425; EC 3.5.1.2]
* CKF48_21095: hypothetical protein [K07720]
* CKF48_08260: cytochrome ubiquinol oxidase subunit I [K00425; EC 7.1.1.7]
* CKF48_08265: cytochrome D ubiquinol oxidase subunit II [K00426; EC 7.1.1.7]
* CKF48_13270: protein tyrosine phosphatase [K25307; EC 3.1.3.48]
* CKF48_12250: UDP-N-acetylglucosamine 2-epimerase (non-hydrolyzing) [K01791; EC 5.1.3.14]
* flgM (CKF48_13535): flagellar biosynthesis anti-sigma factor FlgM [K02398]
